Hydrogen sulfide biosynthesis in Aspergillus hiratsukae

Class: Sulfur metabolism. Proteins placed by automatic annotation (unreviewed entries).

Sub-pathway: sulfite from sulfate
Step 1 of 3: sulfate adenylyltransferase (EC 2.7.7.4); adenylyl-sulfate kinase (EC 2.7.1.25). Genes: MET3 (CNMCM5793_003935, A0A8H6PF86)
  sulfate + ATP + H(+) = adenosine 5'-phosphosulfate + diphosphate [RHEA:18133]
  adenosine 5'-phosphosulfate + ATP = 3'-phosphoadenylyl sulfate + ADP + H(+) [RHEA:24152]
Step 2 of 3: adenylyl-sulfate kinase (EC 2.7.1.25). Genes: CNMCM5793_005692 (A0A8H6UGM3)
  adenosine 5'-phosphosulfate + ATP = 3'-phosphoadenylyl sulfate + ADP + H(+) [RHEA:24152]
